One subsystem of Vibrio_splendidus_S52_bc47_testmultiplegenomes (TheMEMOLab/SalmonMicrobialGenomeAtlas_SMGA), a genome-scale metabolic model of Vibrio splendidus: 26 reactions and 38 genes.
The model file names no subsystems; reactions are grouped by the subsystem or pathway that their identifiers have in BiGG, VMH, KEGG or MetaCyc, so a group may be only a fragment of its pathway.

reaction | equation | compartment | EC | gene rule | PMID
urea 1 carboxylate amidohydrolase | H2O + 3 H+ + Allophanate → 2 CO2 + 2 Ammonium | cytosol | 3.5.1.54 | Vibrio_splendidus_S52_bc47__testmultiplegenomes.RAST.CDS.3455 and (Vibrio_splendidus_S52_bc47__testmultiplegenomes.RAST.CDS.3453 or Vibrio_splendidus_S52_bc47__testmultiplegenomes.RAST.CDS.3454) | -
L Arginine iminohydrolase | H2O + L-Arginine → Ammonium + L-Citrulline | cytosol | 3.5.3.6 | Vibrio_splendidus_S52_bc47__testmultiplegenomes.RAST.CDS.1435 or Vibrio_splendidus_S52_bc47__testmultiplegenomes.RAST.CDS.1250 | -
N acetyl L citrulline amidohydrolase | H2O + Naccitr_L ⇌ Acetate + L-Citrulline | cytosol | 3.5.1.16 | Vibrio_splendidus_S52_bc47__testmultiplegenomes.RAST.CDS.1286 | -
N2 Acetyl L ornithine amidohydrolase | H2O + N2-Acetyl-L-ornithine ⇌ Acetate + Ornithine | cytosol | 3.5.1.14, 3.5.1.16 | Vibrio_splendidus_S52_bc47__testmultiplegenomes.RAST.CDS.1286 | -
Carbamoyl phosphate L ornithine carbamoyltransferase | Carbamoyl phosphate + Ornithine → H+ + Phosphate + L-Citrulline | cytosol | 2.1.3.3 | Vibrio_splendidus_S52_bc47__testmultiplegenomes.RAST.CDS.1434 or Vibrio_splendidus_S52_bc47__testmultiplegenomes.RAST.CDS.1248 | -
L arginine carboxy lyase agmatine forming | H+ + L-Arginine → CO2 + Agmatine | cytosol | 4.1.1.19 | Vibrio_splendidus_S52_bc47__testmultiplegenomes.RAST.CDS.2338 | -
Agmatine amidinohydrolase | H2O + Agmatine → Urea + Putrescine | cytosol | 3.5.3.11 | Vibrio_splendidus_S52_bc47__testmultiplegenomes.RAST.CDS.2339 | -
carboxyspermidine NADP plus oxidoreductase | H+ + Nicotinamide adenine dinucleotide phosphate - reduced + Putrescine + L-Aspartate 4-semialdehyde ⇌ H2O + Nicotinamide adenine dinucleotide phosphate + Carboxyspermidine | cytosol | 1.5.1.-, 1.5.1.43 | Vibrio_splendidus_S52_bc47__testmultiplegenomes.RAST.CDS.2236 | -
carboxyspermidine carboxy lyase spermidine forming | H+ + Carboxyspermidine → CO2 + Spermidine | cytosol | 4.1.1.-, 4.1.1.96 | Vibrio_splendidus_S52_bc47__testmultiplegenomes.RAST.CDS.2237 | -
succinyl CoA L arginine N2 succinyltransferase | Succinyl-CoA + L-Arginine → H+ + Coenzyme A + N2-Succinyl-L-arginine | cytosol | 2.3.1.109 | Vibrio_splendidus_S52_bc47__testmultiplegenomes.RAST.CDS.1317 | -
L Proline NAD plus 5 oxidoreductase | Nicotinamide adenine dinucleotide + L-Proline ⇌ 2 H+ + Nicotinamide adenine dinucleotide - reduced + 1-Pyrroline-5-carboxylate | cytosol | 1.5.1.2 | Vibrio_splendidus_S52_bc47__testmultiplegenomes.RAST.CDS.1485 | -
L Proline NADP plus 5 oxidoreductase | Nicotinamide adenine dinucleotide phosphate + L-Proline ⇌ 2 H+ + Nicotinamide adenine dinucleotide phosphate - reduced + 1-Pyrroline-5-carboxylate | cytosol | 1.5.1.2 | Vibrio_splendidus_S52_bc47__testmultiplegenomes.RAST.CDS.1485 | -
Proline dehydrogenase | Flavin adenine dinucleotide oxidized + L-Proline ⇌ Flavin adenine dinucleotide reduced + 1-Pyrroline-5-carboxylate | cytosol | 1.5.99.8 | Vibrio_splendidus_S52_bc47__testmultiplegenomes.RAST.CDS.4319 | -
4 Aminobutyraldehyde NAD plus oxidoreductase | H2O + Nicotinamide adenine dinucleotide phosphate + 4-Aminobutanal → 2 H+ + Nicotinamide adenine dinucleotide phosphate - reduced + 4-Aminobutanoate | cytosol | 1.2.1.3 | Vibrio_splendidus_S52_bc47__testmultiplegenomes.RAST.CDS.2336 or Vibrio_splendidus_S52_bc47__testmultiplegenomes.RAST.CDS.4056 or Vibrio_splendidus_S52_bc47__testmultiplegenomes.RAST.CDS.4025 or Vibrio_splendidus_S52_bc47__testmultiplegenomes.RAST.CDS.4365 | -
4 aminobutanal NAD plus 1 oxidoreductase | H2O + Nicotinamide adenine dinucleotide + 4-Aminobutanal → 2 H+ + Nicotinamide adenine dinucleotide - reduced + 4-Aminobutanoate | cytosol | 1.2.1.-, 1.2.1.19, 1.2.1.3 | Vibrio_splendidus_S52_bc47__testmultiplegenomes.RAST.CDS.4365 or Vibrio_splendidus_S52_bc47__testmultiplegenomes.RAST.CDS.4025 or Vibrio_splendidus_S52_bc47__testmultiplegenomes.RAST.CDS.4056 or Vibrio_splendidus_S52_bc47__testmultiplegenomes.RAST.CDS.2336 | -
Creatinine iminohydrolase | H2O + H+ + Creatinine ⇌ Ammonium + methhydntn | cytosol | 3.5.4.1, 3.5.4.21 | Vibrio_splendidus_S52_bc47__testmultiplegenomes.RAST.CDS.4660 | -
N2 succinyl L ornithine 2 oxoglutarate 5 aminotransferase | 2-Oxoglutarate + N2-Succinyl-L-ornithine ⇌ L-Glutamate + N2-Succinyl-L-glutamate 5-semialdehyde | cytosol | 2.6.1.13, 2.6.1.81 | Vibrio_splendidus_S52_bc47__testmultiplegenomes.RAST.CDS.1316 | -
ATP L glutamate 5 phosphotransferase | ATP + L-Glutamate → ADP + L-Glutamate 5-phosphate | cytosol | 2.7.2.11 | Vibrio_splendidus_S52_bc47__testmultiplegenomes.RAST.CDS.1728 | -
L glutamate 5 semialdehyde NADP plus 5 oxidoreductase phosphorylating | H+ + Nicotinamide adenine dinucleotide phosphate - reduced + L-Glutamate 5-phosphate → Phosphate + Nicotinamide adenine dinucleotide phosphate + L-Glutamate 5-semialdehyde | cytosol | 1.2.1.41 | Vibrio_splendidus_S52_bc47__testmultiplegenomes.RAST.CDS.1729 | -
L Glutamate 5 semialdehyde NAD plus oxidoreductase | H2O + Nicotinamide adenine dinucleotide + L-Glutamate 5-semialdehyde → 2 H+ + Nicotinamide adenine dinucleotide - reduced + L-Glutamate | cytosol | 1.2.1.88, 1.5.1.12 | Vibrio_splendidus_S52_bc47__testmultiplegenomes.RAST.CDS.4319 | -
acetyl CoA L glutamate N acetyltransferase | L-Glutamate + Acetyl-CoA → H+ + Coenzyme A + N-Acetyl-L-glutamate | cytosol | 2.3.1.1 | (Vibrio_splendidus_S52_bc47__testmultiplegenomes.RAST.CDS.1786 or Vibrio_splendidus_S52_bc47__testmultiplegenomes.RAST.CDS.3667 or Vibrio_splendidus_S52_bc47__testmultiplegenomes.RAST.CDS.363 or Vibrio_splendidus_S52_bc47__testmultiplegenomes.RAST.CDS.1290) or (Vibrio_splendidus_S52_bc47__testmultiplegenomes.RAST.CDS.4332 or Vibrio_splendidus_S52_bc47__testmultiplegenomes.RAST.CDS.4092 or Vibrio_splendidus_S52_bc47__testmultiplegenomes.RAST.CDS.3686 or Vibrio_splendidus_S52_bc47__testmultiplegenomes.RAST.CDS.2639 or Vibrio_splendidus_S52_bc47__testmultiplegenomes.RAST.CDS.2408 or Vibrio_splendidus_S52_bc47__testmultiplegenomes.RAST.CDS.2407 or Vibrio_splendidus_S52_bc47__testmultiplegenomes.RAST.CDS.3) | -
ATP N acetyl L glutamate 5 phosphotransferase | ATP + N-Acetyl-L-glutamate ⇌ ADP + N-Acetyl-L-glutamyl 5-phosphate | cytosol | 2.7.2.8 | Vibrio_splendidus_S52_bc47__testmultiplegenomes.RAST.CDS.1288 | -
N acetyl L glutamate 5 semialdehyde NADP plus 5 oxidoreductase phosphrylating | H+ + Nicotinamide adenine dinucleotide phosphate - reduced + N-Acetyl-L-glutamyl 5-phosphate → Phosphate + Nicotinamide adenine dinucleotide phosphate + N-Acetyl-L-glutamate 5-semialdehyde | cytosol | 1.2.1.38 | Vibrio_splendidus_S52_bc47__testmultiplegenomes.RAST.CDS.1287 | -
N succinyl L glutamate amidohydrolase | H2O + N2-Succinyl-L-glutamate ⇌ L-Glutamate + Succinate | cytosol | 3.5.1.96 | Vibrio_splendidus_S52_bc47__testmultiplegenomes.RAST.CDS.2788 | -
R03314 | L-Glutamate 5-semialdehyde → H2O + H+ + 1-Pyrroline-5-carboxylate | cytosol | - | unknown gene | -
N succinyl L glutamate 5 semialdehyde NAD plus oxidoreductase | H2O + Nicotinamide adenine dinucleotide + N2-Succinyl-L-glutamate 5-semialdehyde → 2 H+ + Nicotinamide adenine dinucleotide - reduced + N2-Succinyl-L-glutamate | cytosol | 1.2.1.-, 1.2.1.71 | Vibrio_splendidus_S52_bc47__testmultiplegenomes.RAST.CDS.1318 | -

Genes: Vibrio_splendidus_S52_bc47__testmultiplegenomes.RAST.CDS.3455, Vibrio_splendidus_S52_bc47__testmultiplegenomes.RAST.CDS.3453, Vibrio_splendidus_S52_bc47__testmultiplegenomes.RAST.CDS.3454, Vibrio_splendidus_S52_bc47__testmultiplegenomes.RAST.CDS.1728, Vibrio_splendidus_S52_bc47__testmultiplegenomes.RAST.CDS.4319, Vibrio_splendidus_S52_bc47__testmultiplegenomes.RAST.CDS.1786, Vibrio_splendidus_S52_bc47__testmultiplegenomes.RAST.CDS.3667, Vibrio_splendidus_S52_bc47__testmultiplegenomes.RAST.CDS.363, Vibrio_splendidus_S52_bc47__testmultiplegenomes.RAST.CDS.1290, Vibrio_splendidus_S52_bc47__testmultiplegenomes.RAST.CDS.4332, Vibrio_splendidus_S52_bc47__testmultiplegenomes.RAST.CDS.4092, Vibrio_splendidus_S52_bc47__testmultiplegenomes.RAST.CDS.3686, Vibrio_splendidus_S52_bc47__testmultiplegenomes.RAST.CDS.2639, Vibrio_splendidus_S52_bc47__testmultiplegenomes.RAST.CDS.2408, Vibrio_splendidus_S52_bc47__testmultiplegenomes.RAST.CDS.2407, Vibrio_splendidus_S52_bc47__testmultiplegenomes.RAST.CDS.3, Vibrio_splendidus_S52_bc47__testmultiplegenomes.RAST.CDS.2788, Vibrio_splendidus_S52_bc47__testmultiplegenomes.RAST.CDS.1435, Vibrio_splendidus_S52_bc47__testmultiplegenomes.RAST.CDS.1250, Vibrio_splendidus_S52_bc47__testmultiplegenomes.RAST.CDS.2338, Vibrio_splendidus_S52_bc47__testmultiplegenomes.RAST.CDS.1286, Vibrio_splendidus_S52_bc47__testmultiplegenomes.RAST.CDS.1317, Vibrio_splendidus_S52_bc47__testmultiplegenomes.RAST.CDS.2339, Vibrio_splendidus_S52_bc47__testmultiplegenomes.RAST.CDS.1485, Vibrio_splendidus_S52_bc47__testmultiplegenomes.RAST.CDS.1434, Vibrio_splendidus_S52_bc47__testmultiplegenomes.RAST.CDS.1248, Vibrio_splendidus_S52_bc47__testmultiplegenomes.RAST.CDS.2336, Vibrio_splendidus_S52_bc47__testmultiplegenomes.RAST.CDS.4056, Vibrio_splendidus_S52_bc47__testmultiplegenomes.RAST.CDS.4025, Vibrio_splendidus_S52_bc47__testmultiplegenomes.RAST.CDS.4365, Vibrio_splendidus_S52_bc47__testmultiplegenomes.RAST.CDS.1288, Vibrio_splendidus_S52_bc47__testmultiplegenomes.RAST.CDS.4660, Vibrio_splendidus_S52_bc47__testmultiplegenomes.RAST.CDS.1729, Vibrio_splendidus_S52_bc47__testmultiplegenomes.RAST.CDS.1287, Vibrio_splendidus_S52_bc47__testmultiplegenomes.RAST.CDS.1316, Vibrio_splendidus_S52_bc47__testmultiplegenomes.RAST.CDS.1318, Vibrio_splendidus_S52_bc47__testmultiplegenomes.RAST.CDS.2236, Vibrio_splendidus_S52_bc47__testmultiplegenomes.RAST.CDS.2237

Subsystem: Arginine and proline metabolism